GMP biosynthesis in Rhizoclosmatium globosum

Class: Purine metabolism. Proteins placed by automatic annotation (unreviewed entries).

Sub-pathway: GMP from XMP (L-Gln route)
Step 1 of 1: GMP synthase (glutamine-hydrolyzing) (EC 6.3.5.2). Genes: BCR33DRAFT_816644 (A0A1Y2CDE1)
  XMP + L-glutamine + ATP + H2O = GMP + L-glutamate + AMP + diphosphate + 2 H(+) [RHEA:11680]
